Pathway: Biosynthesis of various other secondary metabolites - Staphylococcus devriesei
KEGG pathway sdev00997
Organism: Staphylococcus devriesei (Prokaryotes > Bacteria > Bacilli > Staphylococcus)
Projected from a reference pathway through KEGG orthologs, so not all of it need apply to this organism.
Class: Metabolism > Biosynthesis of other secondary metabolites

## Reactions
L-Ornithine <=> D-Ornithine (R00672, EC 5.1.1.12). Catalysed by ornithine racemase: Q2T90_03610.
D-Ornithine => N5-Citryl-D-ornithine. D-Ornithine + Citrate + ATP <=> N5-Citryl-D-ornithine + AMP + Diphosphate (R12353, EC 6.3.2.58). Catalysed by D-ornithine---citrate ligase: Q2T90_03625.
N5-Citryl-D-ornithine => Staphyloferrin A. N5-Citryl-D-ornithine + Citrate + ATP <=> Staphyloferrin A + AMP + Diphosphate (R12354, EC 6.3.2.57). Catalysed by staphyloferrin A synthase: Q2T90_03615.
